Organism: Tessaracoccus oleiagri. Proteins placed by automatic annotation (unreviewed entries).

Member. Genes: SAMN04488242_1681 (A0A1G9KKF6)
  a CDP-1,2-diacyl-sn-glycerol + 1D-myo-inositol 3-phosphate = a 1,2-diacyl-sn-glycero-3-phospho-(1D-myo-inositol-3-phosphate) + CMP + H(+) [RHEA:60504]
  1,2-di-(9Z-octadecenoyl)-sn-glycero-3-cytidine-5'-diphosphate + 1D-myo-inositol 3-phosphate = 1,2-di-(9Z-octadecenoyl)-sn-glycero-3-phospho-(1D-myo-inositol-3-phosphate) + CMP + H(+) [RHEA:61216]

Pathway: phosphatidylinositol phosphate biosynthesis (phospholipid metabolism) in Tessaracoccus oleiagri.
